Vitamin B12 metabolism in Lachnospiraceae nov ERR2221151
Subsystem of AGORA2 Lachnospiraceae nov ERR2221151, a genome-scale metabolic model of Lachnospiraceae nov ERR2221151, version 2.01. It holds 25 reactions and 14 genes.
Reactions are grouped by the subsystem they have in other AGORA2 strains.

1. Cobinamide adenyltransferase (CBIAT), EC 2.5.1.17
   ATP + Cobinamide + H+ <=> Adenosyl cobinamide + triphosphate(5-)  (cytoplasm)
   Genes: ERR2221151.contigs.RAST.CDS.1845 or ERR2221151.contigs.RAST.CDS.1895
   MetaNetX MNXR81868

2. Adenosyl cobinamide kinase (ADOCBIK), EC 2.7.1.156
   Adenosyl cobinamide + ATP => Adenosyl cobinamide phosphate + ADP + H+  (cytoplasm)
   Genes: ERR2221151.contigs.RAST.CDS.5382
   MetaNetX MNXR81559

3. Adenosyl cobinamide phosphate guanyltransferase (ACBIPGT), EC 2.7.1.156
   Adenosyl cobinamide phosphate + GTP + H+ => Adenosine-GDP-cobinamide + Diphosphate  (cytoplasm)
   Genes: ERR2221151.contigs.RAST.CDS.5382
   MetaNetX MNXR356

4. Adenosylcobalamin 5-phosphate synthase (ADOCBLS), EC 3.1.3.73
   Adenosine-GDP-cobinamide + N1-(alpha-D-ribosyl)-5,6-dimethylbenzimidazole => Adenosylcobalamin + GMP + H+  (cytoplasm)
   Genes: ERR2221151.contigs.RAST.CDS.5383
   MetaNetX MNXR81563

5. Adenosyl cobinamide kinase (GTP) (ADOCBIK2), EC 2.7.1.156
   Adenosyl cobinamide + GTP => Adenosyl cobinamide phosphate + GDP + H+  (cytoplasm)
   Genes: ERR2221151.contigs.RAST.CDS.5382
   MetaNetX MNXR85460

6. NADH cobIIalamin oxidoreductase (CBL2D), EC 1.16.1.4
   2 Cob(I)alamin + H+ + NAD+ <=> 2 Cob(II)alamin + NADH  (cytoplasm)
   Genes: ERR2221151.contigs.RAST.CDS.3031
   MetaNetX MNXR84736

7. precorrin-8X methylmutase (CPC8MM), EC 5.4.1.2
   cobalt-precorrin 8 <=> Cobyrinate  (cytoplasm)
   Genes: ERR2221151.contigs.RAST.CDS.5389
   MetaNetX MNXR82041

8. Oxygen Independent coproporphyrinogen-III oxidase (CPPPGO2), EC 1.3.99.22
   2 S-Adenosyl-L-methionine + Coproporphyrinogen III => 2 CO2 + 2 5-Deoxyadenosine + 2 L-methionine + Protoporphyrinogen IX  (cytoplasm)
   MetaNetX MNXR1273

9. cob(I)yrinic acid a,c-diamide adenosyltransferase (CYRDAAT), EC 2.5.1.17
   ATP + Cob(I)yrinate a,c diamide + H+ => Adenosyl cobyrinate diamide + triphosphate(5-)  (cytoplasm)
   Genes: ERR2221151.contigs.RAST.CDS.1895 or ERR2221151.contigs.RAST.CDS.1845
   MetaNetX MNXR82082

10. adenosylcobyric acid synthase (glutamine-hydrolysing) (ADCYRS), EC 6.3.5.10
   Adenosyl cobyrinate diamide + 4 ATP + 4 L-glutamine + 4 H2O => adenosyl-cobyric acid + 4 ADP + 4 L-glutamate + 4 H+ + 4 phosphate  (cytoplasm)
   Genes: ERR2221151.contigs.RAST.CDS.5388
   MetaNetX MNXR81554

11. adenosylcobinamide-phosphate synthase (ADCPS1), EC 6.3.1.10
   adenosyl-cobyric acid + 1-Aminopropan-2-ol + ATP => Adenosyl cobinamide + ADP + H+ + phosphate  (cytoplasm)
   Genes: ERR2221151.contigs.RAST.CDS.5386
   MetaNetX MNXR81553

12. adenosylcobinamide-phosphate synthase (ADCPS2), EC 6.3.1.10
   adenosyl-cobyric acid + D-1-Aminopropan-2-ol O-phosphate + ATP => Adenosyl cobinamide phosphate + ADP + H+ + phosphate  (cytoplasm)
   Genes: ERR2221151.contigs.RAST.CDS.5386
   MetaNetX MNXR469

13. precorrin-3B C17-methyltransferase (PC17M), EC 2.1.1.131
   S-Adenosyl-L-methionine + Precorrin 3B => S-Adenosyl-L-homocysteine + 3 H+ + Precorrin 4  (cytoplasm)
   Genes: ERR2221151.contigs.RAST.CDS.5365
   MetaNetX MNXR4114

14. S adenosyl L methionine precorrin 1 C methyltransferase (P1CM)
   S-Adenosyl-L-methionine + Precorrin 1 <=> S-Adenosyl-L-homocysteine + dihydrosirohydrochlorin  (cytoplasm)
   Genes: ERR2221151.contigs.RAST.CDS.5397
   MetaNetX MNXR6043

15. S adenosyl L methionine uroporphyrinogen III C methyltransferase (UPP3MT3)
   S-Adenosyl-L-methionine + Uroporphyrinogen III <=> S-Adenosyl-L-homocysteine + H+ + Precorrin 1  (cytoplasm)
   Genes: ERR2221151.contigs.RAST.CDS.5397
   MetaNetX MNXR5475

16. precorrin-2 C20-methyltransferase (PC20M), EC 2.1.1.130
   S-Adenosyl-L-methionine + dihydrosirohydrochlorin => S-Adenosyl-L-homocysteine + H+ + Precorrin 3 A  (cytoplasm)
   Genes: ERR2221151.contigs.RAST.CDS.2413
   MetaNetX MNXR4115

17. precorrin-4 C11-methyltransferase (PC11M), EC 2.1.1.133
   S-Adenosyl-L-methionine + Precorrin 4 => S-Adenosyl-L-homocysteine + H+ + Precorrin 5  (cytoplasm)
   Genes: ERR2221151.contigs.RAST.CDS.5363
   MetaNetX MNXR4113

18. precorrin-8X methylmutase (PC8XM), EC 5.4.1.2
   H+ + Precorrin 8 => Hydrogenobyrinate  (cytoplasm)
   Genes: ERR2221151.contigs.RAST.CDS.5389
   MetaNetX MNXR83577

19. alpha-ribazole 5-phosphate phosphatase (RZ5PP), EC 3.1.3.-
   N1-(5-Phospho-alpha-D-ribosyl)-5,6-dimethylbenzimidazole + H2O => phosphate + N1-(alpha-D-ribosyl)-5,6-dimethylbenzimidazole  (cytoplasm)
   MetaNetX MNXR4671

20. sirohydrochlorin cobaltochelatase, irreversible (SHCHCC2), EC 4.99.1.3
   Co2+ + sirohydrochlorin => cobalt-precorrin 2 + H+  (cytoplasm)
   Genes: ERR2221151.contigs.RAST.CDS.3336
   MetaNetX MNXR85382

21. precorrin-2 C20-methyltransferase (CPC2MT), EC 2.1.1.130
   S-Adenosyl-L-methionine + cobalt-precorrin 2 => S-Adenosyl-L-homocysteine + cobalt-precorrin 3 + H+  (cytoplasm)
   Genes: ERR2221151.contigs.RAST.CDS.2413
   MetaNetX MNXR82029

22. precorrin-3B C17-methyltransferase (CPC3MT), EC 2.1.1.131
   S-Adenosyl-L-methionine + cobalt-precorrin 3 => S-Adenosyl-L-homocysteine + cobalt-precorrin 4  (cytoplasm)
   Genes: ERR2221151.contigs.RAST.CDS.5365
   MetaNetX MNXR68567

23. precorrin-4 C11-methyltransferase (CPC4MT), EC 2.1.1.133
   S-Adenosyl-L-methionine + cobalt-precorrin 4 => S-Adenosyl-L-homocysteine + cobalt-precorrin 5 + H+  (cytoplasm)
   Genes: ERR2221151.contigs.RAST.CDS.5363
   MetaNetX MNXR68568

24. sirohydrochlorin ferrochelatase (SHCHF), EC 2.1.1.107, 1.3.1.76, 4.99.1.4
   Fe2+ + sirohydrochlorin => 3 H+ + Siroheme  (cytoplasm)
   Genes: ERR2221151.contigs.RAST.CDS.3336
   MetaNetX MNXR69900

25. threonine-phosphate decarboxylase (THRPD), EC 4.1.1.81
   H+ + L-Threonine O-3-phosphate => D-1-Aminopropan-2-ol O-phosphate + CO2  (cytoplasm)
   Genes: ERR2221151.contigs.RAST.CDS.5387
   MetaNetX MNXR5061